# Nakaseomyces glabratus BG2

Carbohydrate-active enzymes of this genome, by CAZy family (locus or protein name [GenBank protein]).
Taxonomy ID: 5478
Lineage: cellular organisms; Eukaryota; Opisthokonta; Fungi; Dikarya; Ascomycota; saccharomyceta; Saccharomycotina; Saccharomycetes; Saccharomycetales; Saccharomycetaceae; Nakaseomyces
Glycoside Hydrolases (GH) in 50 proteins; GlycosylTransferases (GT) in 80 proteins; Carbohydrate Esterases (CE) in 2 proteins; Auxiliary Activitys (AA) in 8 proteins; Carbohydrate-Binding Modules (CBM) in 16 proteins

GH5
  J6892_02048 [XDT09551.1]
  J6892_02531 [XDT10032.1]
  J6892_05095 [XDT12589.1]
  J6892_03956 [XDT11452.1]
  J6892_04536 [XDT12031.1]
GH13+GH133
  J6892_02069 [XDT09572.1]
GH15
  J6892_01756 [XDT09259.1]
GH16
  J6892_02796 [XDT10297.1]
  J6892_01450 [XDT08955.1]
  J6892_02045 [XDT09548.1]
GH17
  J6892_05324 [XDT12817.1]
  J6892_01652 [XDT09155.1]
  J6892_01647 [XDT09150.1]
  J6892_01089 [XDT08595.1]
  J6892_00062 [XDT07576.1]
GH18
  J6892_00122 [XDT07636.1]
GH18+CBM19
  J6892_05142 [XDT12636.1]
GH31
  J6892_03678 [XDT11176.1]
GH37
  J6892_00609 [XDT08118.1]
  J6892_05174 [XDT12668.1]
GH38
  J6892_01184 [XDT08689.1]
GH47
  J6892_01320 [XDT08825.1]
  J6892_01631 [XDT09134.1]
  J6892_04725 [XDT12219.1]
GH63
  J6892_00061 [XDT07575.1]
GH65
  J6892_03599 [XDT11097.1]
GH72
  J6892_01030 [XDT08536.1]
  J6892_01302 [XDT08807.1]
  J6892_01408 [XDT08913.1]
GH72+CBM43
  J6892_01681 [XDT09184.1]
  J6892_05326 [XDT12819.1]
  J6892_01650 [XDT09153.1]
GH76
  J6892_04931 [XDT12425.1]
  J6892_04184 [XDT11680.1]
GH81
  J6892_04907 [XDT12401.1]
GH132
  J6892_04469 [XDT11964.1]
  J6892_03696 [XDT11193.1]
  J6892_02012 [XDT09515.1]
  J6892_03281 [XDT10781.1]
  J6892_04370 [XDT11866.1]
GHnc
  J6892_04580 [XDT12075.1]
  J6892_04785 [XDT12279.1]
  J6892_00230 [XDT07743.1]
  J6892_02147 [XDT09650.1]
  J6892_01161 [XDT08666.1]
  J6892_02102 [XDT09605.1]
GT1
  J6892_00950 [XDT08456.1]
  J6892_01140 (fragment) [XDT08645.1]
GT2
  J6892_01220 [XDT08725.1]
  J6892_02068 [XDT09571.1]
  J6892_00399 [XDT07910.1]
  J6892_03353 [XDT10852.1]
  J6892_04143 [XDT11639.1]
  J6892_04142 [XDT11638.1]
GT3
  J6892_01443 [XDT08948.1]
  J6892_03836 [XDT11333.1]
GT4
  J6892_04960 [XDT12454.1]
  J6892_00726 [XDT08234.1]
  J6892_01395 [XDT08900.1]
GT8
  J6892_02191 [XDT09694.1]
  J6892_02792 [XDT10293.1]
GT15
  J6892_02410 [XDT09912.1]
  J6892_05036 [XDT12530.1]
  J6892_00407 [XDT07918.1]
  J6892_04122 [XDT11618.1]
  J6892_05008 [XDT12502.1]
  J6892_04965 [XDT12459.1]
  J6892_04949 [XDT12443.1]
GT20
  J6892_02176 [XDT09679.1]
  J6892_01867 [XDT09370.1]
  J6892_03127 [XDT10627.1]
  J6892_03276 [XDT10776.1]
GT22
  J6892_05188 [XDT12682.1]
  J6892_03593 [XDT11091.1]
  J6892_03791 [XDT11288.1]
  J6892_01579 [XDT09083.1]
GT24
  J6892_01194 [XDT08699.1]
GT32
  J6892_01261 [XDT08766.1]
  J6892_04955 [XDT12449.1]
  J6892_00072 [XDT07586.1]
  J6892_05033 [XDT12527.1]
GT33
  J6892_03910 [XDT11407.1]
GT34
  J6892_03862 [XDT11359.1]
  J6892_01959 [XDT09462.1]
GT35
  J6892_01451 [XDT08956.1]
GT39
  J6892_04710 [XDT12204.1]
  J6892_04290 [XDT11786.1]
  J6892_03412 [XDT10910.1]
  J6892_03331 [XDT10830.1]
  J6892_03228 [XDT10728.1]
  J6892_04292 [XDT11788.1]
  J6892_01281 [XDT08786.1]
GT48
  J6892_01680 [XDT09183.1]
  J6892_03549 [XDT11047.1]
  J6892_05325 [XDT12818.1]
GT50
  J6892_00378 [XDT07889.1]
GT57
  J6892_04574 [XDT12069.1]
  J6892_01076 [XDT08582.1]
GT58
  J6892_00198 [XDT07712.1]
GT59
  J6892_04320 [XDT11816.1]
GT62
  J6892_00306 [XDT07818.1]
  J6892_04170 [XDT11666.1]
  J6892_04680 [XDT12174.1]
GT66
  J6892_00007 [XDT07521.1]
GT71
  J6892_04251 [XDT11747.1]
  J6892_00596 [XDT08105.1]
  J6892_04129 [XDT11625.1]
  J6892_00598 [XDT08107.1]
  J6892_00597 [XDT08106.1]
  J6892_00595 [XDT08104.1]
  J6892_00338 [XDT07850.1]
  J6892_00594 [XDT08103.1]
  J6892_04830 [XDT12324.1]
  J6892_02495 [XDT09996.1]
  J6892_01822 [XDT09325.1]
  J6892_02494 [XDT09995.1]
GT76
  J6892_00605 [XDT08114.1]
GT91
  J6892_03939 [XDT11436.1]
  J6892_00334 [XDT07846.1]
  J6892_00336 [XDT07848.1]
  J6892_00689 [XDT08197.1]
  J6892_00335 [XDT07847.1]
  J6892_00333 [XDT07845.1]
  J6892_00337 [XDT07849.1]
GTnc
  J6892_00969 [XDT08475.1]
  J6892_02619 [XDT10120.1]
CE4
  J6892_01108 (fragment) [XDT08613.1]
  J6892_00959 [XDT08465.1]
AA1
  J6892_03219 [XDT10719.1]
  J6892_01514 [XDT09019.1]
  J6892_03928 [XDT11425.1]
AA2
  J6892_03732 [XDT11229.1]
AA6
  J6892_00368 [XDT07879.1]
  J6892_03889 [XDT11386.1]
  J6892_02249 [XDT09751.1]
  J6892_02526 [XDT10027.1]
CBM18+GH16
  J6892_03236 [XDT10736.1]
  J6892_00518 [XDT08028.1]
CBM21
  J6892_01452 [XDT08957.1]
  J6892_02572 [XDT10073.1]
  J6892_02252 [XDT09754.1]
  J6892_02963 [XDT10463.1]
CBM48
  J6892_00159 [XDT07673.1]
  J6892_03782 [XDT11279.1]
  J6892_03336 [XDT10835.1]
  J6892_01890 [XDT09393.1]
  J6892_01372 [XDT08877.1]
CBM48+GH13
  J6892_04855 [XDT12349.1]